# Benzoate degradation - Streptomyces vinaceusdrappus
KEGG pathway svq00362
Organism: Streptomyces vinaceusdrappus (Prokaryotes > Bacteria > Actinomycetota > Streptomyces)
The steps and any description are KEGG's general ones. This genome's genes are matched to them by orthology.
Only part of this genome's gene assignments is listed here.
Class: Metabolism > Xenobiotics biodegradation and metabolism

Reactions:
* 2-Oxo-2,3-dihydrofuran-5-acetate => 3-Oxoadipate. 2-Oxo-2,3-dihydrofuran-5-acetate + H2O <=> 3-Oxoadipate (R02991, EC 3.1.1.24). Catalysed by 3-oxoadipate enol-lactonase: pcaD (N6Q81_01995).
* 3,4-Dihydroxybenzoate => 3-Carboxy-cis,cis-muconate. 3,4-Dihydroxybenzoate + Oxygen <=> 3-Carboxy-cis,cis-muconate (R01631, EC 1.13.11.3). Catalysed by protocatechuate 3,4-dioxygenase, alpha subunit: pcaG (N6Q81_29305); protocatechuate 3,4-dioxygenase, beta subunit: pcaH (N6Q81_29310).
* 3-Carboxy-cis,cis-muconate => 2-Carboxy-2,5-dihydro-5-oxofuran-2-acetate. 2-Carboxy-2,5-dihydro-5-oxofuran-2-acetate <=> 3-Carboxy-cis,cis-muconate (R03307, EC 5.5.1.2). Catalysed by 3-carboxy-cis,cis-muconate cycloisomerase: pcaB (N6Q81_29300).
